Siroheme biosynthesis in Flavobacterium cheongpyeongense

Class: Porphyrin-containing compound metabolism. Proteins placed by automatic annotation (unreviewed entries).

Sub-pathway: sirohydrochlorin from precorrin-2
Step 1 of 1: precorrin-2 dehydrogenase (EC 1.3.1.76). Genes: DMB65_06005 (A0A2V4BR67)
  precorrin-2 + NAD(+) = sirohydrochlorin + NADH + 2 H(+) [RHEA:15613]
